A KEGG organism pathway
Organism: Prodigiosinella aquatilis (Prokaryotes > Bacteria > Enterobacteria > Prodigiosinella)
Projected from a reference pathway through KEGG orthologs, so not all of it need apply to this organism.

[Reaction sequence 1]
1) L-Arginine => N2-Succinyl-L-arginine. Succinyl-CoA + L-Arginine <=> CoA + N2-Succinyl-L-arginine (R00832, EC 2.3.1.109). Catalysed by arginine N-succinyltransferase: astA (PCO85_20995).
2) N2-Succinyl-L-arginine => N2-Succinyl-L-ornithine. N2-Succinyl-L-arginine + 2 H2O <=> N2-Succinyl-L-ornithine + CO2 + 2 Ammonia (R04189, EC 3.5.3.23). Catalysed by succinylarginine dihydrolase: astB (PCO85_20985).
3) N2-Succinyl-L-ornithine => N-Succinyl-L-glutamate 5-semialdehyde. N2-Succinyl-L-ornithine + 2-Oxoglutarate <=> N-Succinyl-L-glutamate 5-semialdehyde + L-Glutamate (R04217, EC 2.6.1.81). Catalysed by succinylornithine aminotransferase: PCO85_21000.
4) N-Succinyl-L-glutamate 5-semialdehyde => N-Succinyl-L-glutamate. N-Succinyl-L-glutamate 5-semialdehyde + NAD+ + H2O <=> N-Succinyl-L-glutamate + NADH + H+ (R05049, EC 1.2.1.71). Catalysed by succinylglutamic semialdehyde dehydrogenase: astD (PCO85_20990).
5) N-Succinyl-L-glutamate => L-Glutamate. N-Succinyl-L-glutamate + H2O <=> L-Glutamate + Succinate (R00411, EC 3.5.1.96). Catalysed by succinylglutamate desuccinylase: astE (PCO85_20980).

[Reaction sequence 2]
1) L-Glutamate => L-Glutamyl 5-phosphate. ATP + L-Glutamate <=> ADP + L-Glutamyl 5-phosphate (R00239, EC 2.7.2.11). Catalysed by glutamate 5-kinase: proB (PCO85_17820).
2) L-Glutamyl 5-phosphate => L-Glutamate 5-semialdehyde. L-Glutamate 5-semialdehyde + Orthophosphate + NADP+ <=> L-Glutamyl 5-phosphate + NADPH + H+ (R03313, EC 1.2.1.41). Catalysed by glutamate-5-semialdehyde dehydrogenase: proA (PCO85_17815).
3) L-Glutamate 5-semialdehyde <=> (S)-1-Pyrroline-5-carboxylate. L-Glutamate 5-semialdehyde <=> (S)-1-Pyrroline-5-carboxylate + H2O (R03314). Non-enzymatic.
4) (S)-1-Pyrroline-5-carboxylate <=> L-Proline. L-Proline + NADP+ <=> (S)-1-Pyrroline-5-carboxylate + NADPH + H+ (R01251, EC 1.5.1.2). Catalysed by pyrroline-5-carboxylate reductase: PCO85_02685, proC (PCO85_18530).

[Reaction sequence 3]
1) L-Proline => (S)-1-Pyrroline-5-carboxylate. L-Proline + Quinone <=> (S)-1-Pyrroline-5-carboxylate + Hydroquinone (R01253, EC 1.5.5.2). Catalysed by RHH-type transcriptional regulator, proline utilization regulon repressor / proline dehydrogenase / delta 1-pyrroline-5-carboxylate dehydrogenase: putA (PCO85_21695).
2) (S)-1-Pyrroline-5-carboxylate <=> L-Glutamate 5-semialdehyde. L-Glutamate 5-semialdehyde <=> (S)-1-Pyrroline-5-carboxylate + H2O (R03314). Non-enzymatic.
3) L-Glutamate 5-semialdehyde => L-Glutamate. L-Glutamate 5-semialdehyde + NADP+ + H2O <=> L-Glutamate + NADPH + H+ (R13148, EC 1.2.1.88). Catalysed by RHH-type transcriptional regulator, proline utilization regulon repressor / proline dehydrogenase / delta 1-pyrroline-5-carboxylate dehydrogenase: putA.

[Reaction sequence 4 (genes listed for only part of it)]
1) L-Arginine => Agmatine. L-Arginine <=> Agmatine + CO2 (R00566, EC 4.1.1.19). Catalysed by arginine decarboxylase: speA (PCO85_19875).
2) Agmatine => Putrescine. Reaction R01157. No gene is listed for this step.
3) New starting compound: S-Adenosyl-L-methionine => S-Adenosylmethioninamine. S-Adenosyl-L-methionine + H+ <=> S-Adenosylmethioninamine + CO2 (R00178, EC 4.1.1.50). Catalysed by S-adenosylmethionine decarboxylase: speD (PCO85_17040).
4) S-Adenosylmethioninamine + Putrescine => Spermidine. S-Adenosylmethioninamine + Putrescine <=> 5'-Methylthioadenosine + Spermidine (R01920, EC 2.5.1.16). Catalysed by spermidine synthase: speE (PCO85_17035).

[Further reactions]
* N4-Acetylaminobutanal => 4-Acetamidobutanoate. N4-Acetylaminobutanal + NAD+ + H2O <=> 4-Acetamidobutanoate + NADH + H+ (R05050, EC 1.2.1.3). Catalysed by aldehyde dehydrogenase (NAD+): PCO85_13635.
* gamma-L-Glutamylputrescine => gamma-Glutamyl-gamma-aminobutyraldehyde. gamma-L-Glutamylputrescine + H2O + Oxygen <=> gamma-Glutamyl-gamma-aminobutyraldehyde + Ammonia + Hydrogen peroxide (R07415, EC 1.4.3.-). Catalysed by gamma-glutamylputrescine oxidase: PCO85_04235.
* (S)-1-Pyrroline-5-carboxylate <=> L-Proline. L-Proline + NAD+ <=> (S)-1-Pyrroline-5-carboxylate + NADH + H+ (R01248, EC 1.5.1.2). Catalysed by pyrroline-5-carboxylate reductase: PCO85_02685, proC.
* L-Ornithine => Putrescine. L-Ornithine <=> Putrescine + CO2 (R00670, EC 4.1.1.17). Catalysed by ornithine decarboxylase: PCO85_05740, speF (PCO85_13495).
* 4-Guanidinobutanamide => 4-Guanidinobutanoate. 4-Guanidinobutanamide + H2O <=> 4-Guanidinobutanoate + Ammonia (R03180, EC 3.5.1.4). Catalysed by amidase: PCO85_18430.
* Agmatine => N-Carbamoylputrescine. Agmatine + H2O <=> N-Carbamoylputrescine + Ammonia (R01416, EC 3.5.3.12). Catalysed by agmatine deiminase: aguA (PCO85_21965).
* N-Carbamoylputrescine => Putrescine. N-Carbamoylputrescine + H2O <=> Putrescine + CO2 + Ammonia (R01152, EC 3.5.1.53). Catalysed by N-carbamoylputrescine amidase: aguB (PCO85_21970).
* 4-Aminobutyraldehyde => 4-Aminobutanoate. 4-Aminobutyraldehyde + NADP+ + H2O <=> 4-Aminobutanoate + NADPH + H+ (R01986, EC 1.2.1.3). Catalysed by aldehyde dehydrogenase (NAD+): PCO85_13635.
* 4-Aminobutyraldehyde => 4-Aminobutanoate. 4-Aminobutyraldehyde + NAD+ + H2O <=> 4-Aminobutanoate + NADH + H+ (R02549, EC 1.2.1.19, 1.2.1.3). Catalysed by aldehyde dehydrogenase (NAD+): PCO85_13635; aminobutyraldehyde dehydrogenase: PCO85_03600, PCO85_03625, patD (PCO85_13730).
* Putrescine => 4-Aminobutyraldehyde. Putrescine + 2-Oxoglutarate <=> 4-Aminobutyraldehyde + L-Glutamate (R01155, EC 2.6.1.82). Catalysed by putrescine aminotransferase: PCO85_04120, ygjG (PCO85_13725).
* Creatinine <=> Creatine. Creatinine + H2O <=> Creatine (R01884, EC 3.5.2.10). Catalysed by creatinine amidohydrolase: PCO85_18715.
* Creatinine => N-Methylhydantoin. Creatinine + H2O <=> N-Methylhydantoin + Ammonia (R02922, EC 3.5.4.21). Catalysed by cytosine/creatinine deaminase: codA (PCO85_18515), PCO85_18705.
* L-Glutamate 5-semialdehyde => L-Glutamate. L-Glutamate 5-semialdehyde + NAD+ + H2O <=> L-Glutamate + NADH + H+ (R00245, EC 1.2.1.88). Catalysed by RHH-type transcriptional regulator, proline utilization regulon repressor / proline dehydrogenase / delta 1-pyrroline-5-carboxylate dehydrogenase: putA.
* (S)-1-Pyrroline-5-carboxylate => L-Glutamate. (S)-1-Pyrroline-5-carboxylate + NAD+ + 2 H2O <=> L-Glutamate + NADH + H+ (R00707, EC 1.2.1.88). Catalysed by RHH-type transcriptional regulator, proline utilization regulon repressor / proline dehydrogenase / delta 1-pyrroline-5-carboxylate dehydrogenase: putA.
* L-1-Pyrroline-3-hydroxy-5-carboxylate => Hydroxyproline. Hydroxyproline + NAD+ <=> L-1-Pyrroline-3-hydroxy-5-carboxylate + NADH + H+ (R03291, EC 1.5.1.2). Catalysed by pyrroline-5-carboxylate reductase: PCO85_02685, proC.
* L-1-Pyrroline-3-hydroxy-5-carboxylate => Hydroxyproline. Hydroxyproline + NADP+ <=> L-1-Pyrroline-3-hydroxy-5-carboxylate + NADPH + H+ (R03293, EC 1.5.1.2). Catalysed by pyrroline-5-carboxylate reductase: PCO85_02685, proC.
* L-4-Hydroxyglutamate semialdehyde => L-erythro-4-Hydroxyglutamate. L-erythro-4-Hydroxyglutamate + NADH + H+ <=> L-4-Hydroxyglutamate semialdehyde + NAD+ + H2O (R05051, EC 1.2.1.88). Catalysed by RHH-type transcriptional regulator, proline utilization regulon repressor / proline dehydrogenase / delta 1-pyrroline-5-carboxylate dehydrogenase: putA.
* L-erythro-4-Hydroxyglutamate => (4R)-4-Hydroxy-2-oxoglutarate. L-erythro-4-Hydroxyglutamate + 2-Oxoglutarate <=> (4R)-4-Hydroxy-2-oxoglutarate + L-Glutamate (R05052, EC 2.6.1.1). Catalysed by aspartate aminotransferase: PCO85_22010; aspartate aminotransferase: PCO85_12505.
* L-erythro-4-Hydroxyglutamate => (4R)-4-Hydroxy-2-oxoglutarate. D-Aspartate + (4R)-4-Hydroxy-2-oxoglutarate <=> Oxaloacetate + L-erythro-4-Hydroxyglutamate (R05053, EC 2.6.1.21). Catalysed by D-alanine transaminase: PCO85_15425.
* L-1-Pyrroline-3-hydroxy-5-carboxylate => L-erythro-4-Hydroxyglutamate. L-1-Pyrroline-3-hydroxy-5-carboxylate + NAD+ + 2 H2O <=> L-erythro-4-Hydroxyglutamate + NADH + H+ (R04444, EC 1.2.1.88). Catalysed by RHH-type transcriptional regulator, proline utilization regulon repressor / proline dehydrogenase / delta 1-pyrroline-5-carboxylate dehydrogenase: putA.
* L-1-Pyrroline-3-hydroxy-5-carboxylate => L-erythro-4-Hydroxyglutamate. L-1-Pyrroline-3-hydroxy-5-carboxylate + NADP+ + 2 H2O <=> L-erythro-4-Hydroxyglutamate + NADPH + H+ (R04445, EC 1.2.1.88). Catalysed by RHH-type transcriptional regulator, proline utilization regulon repressor / proline dehydrogenase / delta 1-pyrroline-5-carboxylate dehydrogenase: putA.

This pathway is Arginine and proline metabolism - Prodigiosinella aquatilis.
KEGG pathway prod00330
Class: Metabolism > Amino acid metabolism

[Modules complete in this genome]
* Proline biosynthesis, glutamate => proline (M00015)
* Arginine succinyltransferase pathway, arginine => glutamate (M00879)
* Proline degradation, proline => glutamate (M00970)
